# Naphthalene degradation - Paenibacillus aurantius
KEGG pathway paun00626
Organism: Paenibacillus aurantius (Prokaryotes > Bacteria > Bacilli > Paenibacillus)
Genes are placed on KEGG's reference pathway by orthology. The organism may not use every step.
Class: Metabolism > Xenobiotics biodegradation and metabolism

[Reactions]
  1-Hydroxymethylnaphthalene => 1-Naphthaldehyde. 1-Hydroxymethylnaphthalene + NAD+ <=> 1-Naphthaldehyde + NADH + H+ (R06917, EC 1.1.1.1). Catalysed by S-(hydroxymethyl)glutathione dehydrogenase / alcohol dehydrogenase: MJA45_05550, MJA45_28210.
  (2-Naphthyl)methanol => 2-Naphthaldehyde. (2-Naphthyl)methanol + NAD+ <=> 2-Naphthaldehyde + NADH + H+ (R06927, EC 1.1.1.1). Catalysed by S-(hydroxymethyl)glutathione dehydrogenase / alcohol dehydrogenase: MJA45_05550, MJA45_28210.
